# RNA degradation - Salinivibrio kushneri
KEGG pathway sks03018
Organism: Salinivibrio kushneri (Prokaryotes > Bacteria > other Gammaproteobacteria > Salinivibrio)
Projected from a reference pathway through KEGG orthologs, so not all of it need apply to this organism.
Class: Genetic Information Processing > Folding, sorting and degradation

The correct processing, quality control and turnover of cellular RNA molecules are critical to many aspects in the expression of genetic information. In eukaryotes, two major pathways of mRNA decay exist and both pathways are initiated by poly(A) shortening of the mRNA. In the 5' to 3' pathway, this is followed by decapping which then permits the 5' to 3' exonucleolytic degradation of transcripts. In the 3' to 5' pathway, the exosome, a large multisubunit complex, plays a key role. The exosome exists in archaeal cells, too. In bacteria, endoribonuclease E, a key enzyme involved in RNA decay and processing, organizes a protein complex called degradosome. RNase E or R interacts with the phosphate-dependent exoribonuclease polynucleotide phosphorylase, DEAD-box helicases, and additional factors in the RNA-degrading complex.

Genes:
* rppH (FCN78_10865): RNA pyrophosphohydrolase [K08311; EC 3.6.1.-]
* FCN78_08295: ribonuclease E [K08300; EC 3.1.26.12]
* rhlB (FCN78_00280): ATP-dependent RNA helicase RhlB [K03732; EC 5.6.2.7]
* FCN78_02785: phosphopyruvate hydratase [K01689; EC 4.2.1.11]
* pnp (FCN78_10545): polyribonucleotide nucleotidyltransferase [K00962; EC 2.7.7.8]
* FCN78_07305: DEAD/DEAH box helicase [K11927; EC 5.6.2.7]
* FCN78_13955: DEAD/DEAH box helicase [K11927; EC 5.6.2.7]
* FCN78_11750: ribonuclease R [K12573; EC 3.1.13.1]
* FCN78_15675: DEAD/DEAH box helicase [K05592; EC 5.6.2.7]
* recQ (FCN78_12615): ATP-dependent DNA helicase RecQ [K03654; EC 5.6.2.4]
* FCN78_14345: RecQ family ATP-dependent DNA helicase [K03654; EC 5.6.2.4]
* rho (FCN78_00290): transcription termination factor Rho [K03628]
* pfkA (FCN78_01030): 6-phosphofructokinase [K00850; EC 2.7.1.11]
* dnaK (FCN78_10360): molecular chaperone DnaK [K04043]
* groL (FCN78_11990): chaperonin GroEL [K04077; EC 5.6.1.7]
* hfq (FCN78_11785): RNA chaperone Hfq [K03666]
* ppk1 (FCN78_10250): polyphosphate kinase 1 [K00937; EC 2.7.4.1]
* ppk2 (FCN78_10220): polyphosphate kinase 2 [K22468; EC 2.7.4.34]
* pcnB (FCN78_02370): polynucleotide adenylyltransferase PcnB [K00970; EC 2.7.7.19]
